A KEGG organism pathway
Organism: Pyrenophora tritici-repentis (Eukaryotes > Fungi > Ascomycetes > Dothideomycetes)
Projected from a reference pathway through KEGG orthologs, so not all of it need apply to this organism.

[Interactions and regulation (reference wiring, genes placed by orthology)]
* PtrM4_015830 binds PtrM4_121640.
* PtrM4_018560 binds PtrM4_070080.
* PtrM4_151010 binds PtrM4_070080 and PtrM4_084930.
* PtrM4_052610 binds PtrM4_051400.

[Genes]
* PtrM4_069670 (6341570): (RefSeq) MSS4, Phosphatidylinositol-4-phosphate 5-kinase [K00889; EC 2.7.1.68]
* PtrM4_060950 (6340771): (RefSeq) phospholipase D1 [K01115; EC 3.1.4.4]
* PtrM4_119270 (6343183): (RefSeq) phospholipase D1 [K01115; EC 3.1.4.4]
* PtrM4_084840 (6348237): (RefSeq) phospholipase D Active site motif protein [K01115; EC 3.1.4.4]
* PtrM4_062310 (6340886): heat shock 70kDa protein 1/6/8 [K03283]
* PtrM4_137980 (6346128): heat shock 70kDa protein 1/6/8 [K03283]
* PtrM4_126350 (6347706): cell division control protein 42 [K04393]
* PtrM4_091590 (6342335): Ras homolog gene family, member A [K04513]
* PtrM4_032520 (6347077): clathrin heavy chain [K04646]
* PtrM4_051400 (6344882): signal transducing adaptor molecule [K04705]
* PtrM4_004430 (6340408): actin related protein 2/3 complex, subunit 5 [K05754]
* PtrM4_111590 (6343573): actin related protein 2/3 complex, subunit 4 [K05755]
* PtrM4_009710 (6340283): actin related protein 2/3 complex, subunit 3 [K05756]
* PtrM4_064420 (6341075): actin related protein 2/3 complex, subunit 1A/1B [K05757]
* PtrM4_138860 (6346049): actin related protein 2/3 complex, subunit 2 [K05758]
* PtrM4_043220 (6345343): Ras-related protein Rab-5B [K07888]
* PtrM4_106540 (6344030): (RefSeq) GTPase SAR1 and related small G protein [K07897; EC 3.6.5.2]
* PtrM4_151110 (6346439): Ras-related protein Rab-8A [K07901]
* PtrM4_098410 (6341729): Ras-related protein Rab-11A [K07904]
* PtrM4_012450 (6340172): ADP-ribosylation factor 1/2 [K07937]
* PtrM4_084010 (6348294): ADP-ribosylation factor 6 [K07941]
* PtrM4_051510 (6344893): F-actin-capping protein subunit alpha [K10364]
* PtrM4_137600 (6346164): F-actin-capping protein subunit beta [K10365]
* PtrM4_020840 (6339402): (RefSeq) KIP1, Kinesin protein [K10396; EC 5.6.1.3]
* PtrM4_090400 (6342452): (RefSeq) hypothetical protein [K10591; EC 2.3.2.26]
* PtrM4_148440 (6346674): AP-2 complex subunit alpha [K11824]
* PtrM4_066300 (6341260): AP-2 complex subunit beta-1 [K11825]
* PtrM4_015510 (6339641): AP-2 complex subunit mu-1 [K11826]
* PtrM4_022500 (6339124): AP-2 complex subunit sigma-1 [K11827]
* PtrM4_052600 (6344980): (RefSeq) UBP5, Ubiquitin C-terminal hydrolase [K11839; EC 3.4.19.12]
* PtrM4_048680 (6344651): (RefSeq) JAB multi-domain protein [K11866; EC 3.4.19.12]
* PtrM4_052610 (6344981): hepatocyte growth factor-regulated tyrosine kinase substrate [K12182]
* PtrM4_087160 (6348020): ESCRT-I complex subunit TSG101 [K12183]
* PtrM4_117370 (6343023): ESCRT-I complex subunit VPS28 [K12184]
* PtrM4_149590 (6346564): ESCRT-II complex subunit VPS22 [K12188]
* PtrM4_008050 (6338940): ESCRT-II complex subunit VPS25 [K12189]
* PtrM4_072920 (6349426): ESCRT-II complex subunit VPS36 [K12190]
* PtrM4_084930 (6348231): charged multivesicular body protein 2A [K12191]
* PtrM4_008700 (6340519): charged multivesicular body protein 3 [K12193]
* PtrM4_033180 (6347131): charged multivesicular body protein 6 [K12195]
* PtrM4_070080 (6341612): vacuolar protein-sorting-associated protein 4 [K12196]
* PtrM4_151010 (6346450): charged multivesicular body protein 1 [K12197]
* PtrM4_018560 (6338698): charged multivesicular body protein 5 [K12198]
* PtrM4_088350 (6342641): programmed cell death 6-interacting protein [K12200]
* PtrM4_019480 (6338325): epsin [K12471]
* PtrM4_082580 (6348406): epsin [K12471]
* PtrM4_095820 (6341964): epidermal growth factor receptor substrate 15 [K12472]
* PtrM4_015830 (6338851): vacuolar protein sorting-associated protein 45 [K12479]
* PtrM4_121640 (6343371): rabenosyn-5 [K12481]
* PtrM4_050280 (6344788): stromal membrane-associated protein [K12486]
* PtrM4_063090 (6340957): Arf-GAP with SH3 domain, ANK repeat and PH domain-containing protein [K12488]
* PtrM4_128890 (6347914): ADP-ribosylation factor GTPase-activating protein 1 [K12492]
* PtrM4_070990 (6349612): ADP-ribosylation factor GTPase-activating protein 2/3 [K12493]
* PtrM4_087180 (6348018): amphiphysin [K12562]
* PtrM4_035200 (6347327): charged multivesicular body protein 7 [K15053]
* PtrM4_085650 (6348164): actin-related protein 2 [K17260]
* PtrM4_042390 (6345419): sorting nexin-3/12 [K17918]
* PtrM4_138650 (6346067): sorting nexin-4 [K17919]
* PtrM4_119220 (6343178): brefeldin A-inhibited guanine nucleotide-exchange protein [K18442]
* PtrM4_032950 (6347120): Golgi-specific brefeldin A-resistance guanine nucleotide exchange factor 1 [K18443]
* PtrM4_000940 (6349716): vacuolar protein sorting-associated protein 26A/B [K18466]
* PtrM4_145290 (6346969): vacuolar protein sorting-associated protein 35 [K18468]
* PtrM4_009040 (6340012): actin-related protein 3 [K18584]
* PtrM4_113850 (6342707): spartin [K19366]
* PtrM4_002450 (6349850): vacuolar protein sorting-associated protein IST1 [K19476]
* PtrM4_110830 (6343640): neural Wiskott-Aldrich syndrome protein [K23612]

Name of this pathway: Endocytosis - Pyrenophora tritici-repentis
KEGG pathway ptrr04144
Class: Cellular Processes > Transport and catabolism
